Organism: Sequoiadendron giganteum
Source: MapMan bin assignment (PLAZA 5.0)

Genes assigned to this bin (1):
- SEGI_38072

MapMan bin: Photosynthesis > calvin cycle > transketolase
Identifier: 1.2.7
Parent bin: Photosynthesis > calvin cycle
